Reactions with no subsystem in Lachnospiraceae nov ERR1203972
Subsystem of AGORA2 Lachnospiraceae nov ERR1203972, a genome-scale metabolic model of Lachnospiraceae nov ERR1203972, version 2.01. It holds 1 reaction.

- 0.0030965 10-Formyltetrahydrofolate + 0.0030965 2-Demethylmenaquinone 8 + 0.0030965 5-Methyltetrahydrofolate + 0.0030965 acyl carrier protein + 0.025011 Peptidoglycan polymer (n subunits) + 0.0030965 Adenosylcobalamin + 0.42793 L-alanine + 0.0030965 S-Adenosyl-L-methionine + 0.2467 L-arginine + 0.20083 L-asparagine + 0.20083 L-aspartate + 40.1102 ATP + 0.0030965 calcium(2+) + 0.0030965 Chloride + 0.010648 cardiolipin (tetraoctadecanoyl, n-C18:0) + 0.010648 cardiolipin (14-methyl-hexadecanoyl, anteiso-C17) + 0.010648 cardiolipin (15-methyl-hexadecanoyl, iso-C17) + 0.0030965 CoA + 0.0030965 Co2+ + 0.084104 CTP + 0.0030965 Cu2+ + 0.076147 L-cysteine + 0.020763 dATP + 0.011284 dCTP + 0.011284 dGTP + DNA replication + 0.020763 dTTP + 0.0030965 FAD + 0.0030965 Fe2+ + 0.0030965 Fe3+ + 0.21909 L-glutamine + 0.21909 L-glutamate + 0.50987 Glycine + 0.001806 glycerol teichoic acid (n=45), linked, unsubstituted + 0.001806 glycerol teichoic acid (n=45), linked, D-ala substituted + 0.001806 glycerol teichoic acid (n=45), linked, glucose substituted + 0.0030965 Reduced glutathione + 0.13541 GTP + 35.5403 H2O + 0.079264 L-histidine + 0.2418 L-isoleucine + 0.0030965 potassium + 0.37539 L-leucine + 0.28544 L-lysine + 0.1278 L-methionine + 0.0030965 magnesium + 0.0030965 Mn2+ + 0.0030965 Menaquinone 8 + 0.0030965 NAD+ + 0.0030965 NADP+ + 0.010648 phosphatidylethanolamine (dioctadecanoyl, n-C18:0) + 0.010648 Phosphatidylethanolamine (14-methyl-hexadecanoyl, anteiso-C17) + 0.010648 Phosphatidylethanolamine (15-methyl-hexadecanoyl, iso-C17) + 0.010648 Phosphatidylglycerol (dioctadecanoyl, n-C18:0) + 0.010648 Phosphatidylglycerol (14-methyl-hexadecanoyl, anteiso-C17) + 0.010648 Phosphatidylglycerol (15-methyl-hexadecanoyl, iso-C17) + 0.15452 L-phenylalanine + 0.0030965 Protoheme + 0.18435 L-proline + Protein biosynthesis + 0.0030965 Putrescine + 0.0030965 Pyridoxal 5-phosphate + 0.0030965 Ubiquinone-8 + 0.0030965 Riboflavin + RNA transcription + 0.17946 L-serine + 0.0030965 Siroheme + 0.0030965 sulfate + 0.0030965 Spermidine + 0.001885 minor teichoic acid (acetylgalactosamine glucose phosphate, n=30) + 0.0030965 5,6,7,8-Tetrahydrofolate + 0.0030965 Thiamine diphosphate + 0.21107 L-threonine + 0.047202 L-tryptophan + 0.12068 L-tyrosine + 0.025011 Undecaprenyl diphosphate + 0.090832 UTP + 0.35223 L-valine + 0.0030965 Zinc -> 0.025011 Peptidoglycan polymer (n-1 subunits) + 40 ADP + 0.0030965 apoprotein + Produced biomass + 0.0030965 Cobinamide + 0.0030965 5,6-Dimethylbenzimidazole + 40 H+ + 39.9969 phosphate + 0.48461 Diphosphate in the cytoplasm. bio1, no gene assigned.